Organism: Achromobacter xylosoxidans A8, genome GCF_000165835.1 (Betaproteobacteria); 5 of 12 orthologous groups of one pathway present.

- MenH, 2-succinyl-6-hydroxy-2,4-cyclohexadiene-1-carboxylate synthase (COG0596; EC 4.2.99.20): AXYL_RS00430 (WP_013390850.1, 290 aa), AXYL_RS01750 (WP_013391108.1, 265 aa), AXYL_RS02220 (WP_013391201.1, 277 aa), AXYL_RS03670 (WP_013391485.1, 269 aa), AXYL_RS06705 (WP_041655116.1, 290 aa), AXYL_RS06995 (WP_013392094.1, 453 aa), AXYL_RS12250 (WP_013393106.1, 274 aa), AXYL_RS15160 (WP_013393686.1, 280 aa), AXYL_RS15680 (WP_013393790.1, 390 aa), AXYL_RS15845 (WP_013393824.1, 289 aa), AXYL_RS19070 (WP_013394485.1, 311 aa), AXYL_RS20680 (WP_013394806.1, 249 aa), AXYL_RS21635 (WP_237709924.1, 218 aa), AXYL_RS24925 (WP_013395646.1, 274 aa), AXYL_RS26345 (WP_013395925.1, 290 aa), AXYL_RS26650 (WP_041654305.1, 262 aa), AXYL_RS27365 (WP_013396131.1, 325 aa), AXYL_RS28355 (WP_013396325.1, 262 aa), AXYL_RS28720 (WP_013396398.1, 261 aa), AXYL_RS28790 (WP_013396411.1, 312 aa), AXYL_RS29485 (WP_013396548.1, 259 aa), AXYL_RS29740 (WP_013396597.1, 410 aa), AXYL_RS30885 (WP_013396816.1, 295 aa), AXYL_RS31870 (WP_013397010.1, 298 aa)
  5-enolpyruvoyl-6-hydroxy-2-succinyl-cyclohex-3-ene-1-carboxylate = (1R,6R)-6-hydroxy-2-succinyl-cyclohexa-2,4-diene-1-carboxylate + pyruvate
- MenE/FadK, O-succinylbenzoic acid-CoA ligase (COG0318; EC 6.2.1.26): AXYL_RS02545 (WP_013391265.1, 505 aa), AXYL_RS04050 (WP_013391551.1, 566 aa), AXYL_RS04445 (WP_013391628.1, 506 aa), AXYL_RS04770 (WP_013391693.1, 544 aa), AXYL_RS06815 (WP_013392058.1, 514 aa), AXYL_RS08450 (WP_013392378.1, 509 aa), AXYL_RS09305 (WP_013392541.1, 1327 aa), AXYL_RS11840 (WP_041653312.1, 551 aa), AXYL_RS12500 (WP_013393156.1, 538 aa), AXYL_RS12740 (WP_013393204.1, 508 aa), AXYL_RS12845 (WP_013393224.1, 503 aa), AXYL_RS12910 (WP_013393236.1, 1753 aa), AXYL_RS14965 (WP_013393647.1, 514 aa), AXYL_RS15105 (WP_013393675.1, 523 aa), AXYL_RS18125 (WP_013394288.1, 643 aa), AXYL_RS19305 (WP_013394532.1, 513 aa), AXYL_RS21810 (WP_013395031.1, 513 aa), AXYL_RS21950 (WP_013395059.1, 500 aa), AXYL_RS22310 (WP_013395131.1, 567 aa), AXYL_RS22370 (WP_013395143.1, 498 aa), AXYL_RS23675 (WP_013395404.1, 553 aa), AXYL_RS23705 (WP_013395410.1, 510 aa), AXYL_RS24230 (WP_013395509.1, 497 aa), AXYL_RS24430 (WP_049797857.1, 558 aa), AXYL_RS25800 (WP_013395815.1, 545 aa), AXYL_RS26680 (WP_041656191.1, 509 aa), AXYL_RS28475 (WP_013396350.1, 512 aa)
  2-succinylbenzoate + ATP + CoA = 2-succinylbenzoyl-CoA + AMP + diphosphate
- FadM, 1,4-dihydroxy-2-naphthoyl-CoA hydrolase (COG0824; EC 3.1.2.28): AXYL_RS02935 (WP_013391343.1, 141 aa), AXYL_RS03720 (WP_013391495.1, 140 aa), AXYL_RS07920 (WP_013392273.1, 149 aa), AXYL_RS11690 (WP_013392994.1, 147 aa), AXYL_RS14550 (WP_013393563.1, 158 aa), AXYL_RS21455 (WP_041654058.1, 159 aa)
  1,4-dihydroxy-2-naphthoyl-CoA + H2O = 1,4-dihydroxy-2-naphthoate + CoA + H(+)
- Add, 6-amino-6-deoxyfutalosine deaminase (COG1816; EC 3.5.4.40): AXYL_RS21190 (WP_013394906.1, 316 aa)
  6-amino-6-deoxyfutalosine + H2O + H(+) = futalosine + NH4(+)
- MtnN, Futalosine hydrolase (COG0775; EC 3.2.2.26): AXYL_RS16670 (WP_041655671.1, 498 aa), AXYL_RS28320 (WP_013396318.1, 251 aa)
  futalosine + H2O = dehypoxanthine futalosine + hypoxanthine
Not found in this genome: MenF (COG1169), MenD (COG1165), MenC (COG1441), MenB (COG0447), MenA (COG1575), MqnA (COG1427), MqnD (COG2107)

Pathway or system: Menaquinone biosynthesis.
